AGORA2 Leuconostoc gelidum KCTC 3527: Tyrosine metabolism
Organism: Leuconostoc gelidum KCTC 3527
7 reactions and 19 genes.
Reactions are grouped by the subsystem they have in other AGORA2 strains.

reaction | equation | compartment | EC | gene rule | PMID
3, 4-Dihydroxyphenylethyleneglycol:NAD+ Oxidoreductase | 3,4-Dihydroxymandelaldehyde + H+ + NADH <=> 3,4-Dihydroxyphenylethyleneglycol + NAD+ | cytoplasm | 1.1.1.1 | WP_010015634.1 or WP_010016765.1 or EUI_RS0102990 or EUI_RS0102500 or WP_010015354.1 | -
3-Maleylpyruvate cis-trans-isomerase | Maleylpyruvate <=> 3-Fumarylpyruvate | cytoplasm | - | WP_010687927.1 | -
prephenate dehydrogenase | NAD+ + Prephenate => 3-(4-hydroxyphenyl)pyruvate + CO2 + NADH | cytoplasm | 1.3.1.12 | 927691.3.1637_15.peg | -
4-Hydroxyphenylpyruvate:oxygen oxidoreductase (decarboxylating) | 2 3-(4-hydroxyphenyl)pyruvate + O2 => 2 4-hydroxyphenylacetate + 2 CO2 | cytoplasm | - | EUI_RS0108785 or WP_010687812.1 | -
Tyrosine Transaminase | 2-Oxoglutarate + L-tyrosine <=> 3-(4-hydroxyphenyl)pyruvate + L-glutamate | cytoplasm | 2.6.1.1, 2.6.1.5, 2.6.1.57, 2.6.1.9 | 927691.3.1281_17_20.peg or 927691.3.1281_17_20.peg or 927691.3.1581_21.peg or 927691.3.1802_18.peg or 927691.3.379_18.peg | -
PrephenateNADP+ oxidoreductase(decarboxylating) | NADP+ + Prephenate => 3-(4-hydroxyphenyl)pyruvate + CO2 + NADPH | cytoplasm | 1.3.1.13 | EUI_RS0108505 or WP_010687755.1 | -
ATP:[protein]-L-tyrosine O-phosphotransferase (receptor-type) | ATP + H+ + Protein tyrosine <=> Protein Tyrosine Phosphate + ADP | cytoplasm | - | WP_010015639.1 or WP_010687945.1 or WP_010015899.1 or WP_010015254.1 | -